Organism: Arthrobacter pigmenti. Proteins placed by automatic annotation (unreviewed entries).

Sub-pathway: L-histidine from 5-phospho-alpha-D-ribose 1-diphosphate
Step 1 of 9: ATP phosphoribosyltransferase (EC 2.4.2.17). Genes: hisG (BJ994_001337, A0A846RVH2)
  1-(5-phospho-beta-D-ribosyl)-ATP + diphosphate = 5-phospho-alpha-D-ribose 1-diphosphate + ATP [RHEA:18473]
Step 2 of 9: phosphoribosyl-ATP diphosphatase (EC 3.6.1.31). Genes: hisE (BJ994_001336, A0A846RKQ7)
  1-(5-phospho-beta-D-ribosyl)-ATP + H2O = 1-(5-phospho-beta-D-ribosyl)-5'-AMP + diphosphate + H(+) [RHEA:22828]
Step 3 of 9: phosphoribosyl-AMP cyclohydrolase (EC 3.5.4.19); phosphoribosyl-ATP diphosphatase (EC 3.6.1.31). Genes: hisI (BJ994_001340, A0A846RPG5)
  1-(5-phospho-beta-D-ribosyl)-5'-AMP + H2O = 1-(5-phospho-beta-D-ribosyl)-5-[(5-phospho-beta-D-ribosylamino)methylideneamino]imidazole-4-carboxamide [RHEA:20049]
  1-(5-phospho-beta-D-ribosyl)-ATP + H2O = 1-(5-phospho-beta-D-ribosyl)-5'-AMP + diphosphate + H(+) [RHEA:22828]
Step 4 of 9: 1-(5-phosphoribosyl)-5-[(5-phosphoribosylamino)methylideneamino]imidazole-4-carboxamide isomerase (EC 5.3.1.16). Genes: hisA (BJ994_001055, A0A846RLI4)
  1-(5-phospho-beta-D-ribosyl)-5-[(5-phospho-beta-D-ribosylamino)methylideneamino]imidazole-4-carboxamide = 5-[(5-phospho-1-deoxy-D-ribulos-1-ylimino)methylamino]-1-(5-phospho-beta-D-ribosyl)imidazole-4-carboxamide [RHEA:15469]
Step 5 of 9: imidazole glycerol-phosphate synthase (EC 4.3.2.10). Genes: hisF (BJ994_001338, A0A846RNS1)
  5-[(5-phospho-1-deoxy-D-ribulos-1-ylimino)methylamino]-1-(5-phospho-beta-D-ribosyl)imidazole-4-carboxamide + L-glutamine = D-erythro-1-(imidazol-4-yl)glycerol 3-phosphate + 5-amino-1-(5-phospho-beta-D-ribosyl)imidazole-4-carboxamide + L-glutamate + H(+) [RHEA:24793]
Step 5 of 9: imidazole glycerol-phosphate synthase (EC 4.3.2.10); glutaminase (EC 3.5.1.2). Genes: hisH (BJ994_001053, A0A846RP98)
  5-[(5-phospho-1-deoxy-D-ribulos-1-ylimino)methylamino]-1-(5-phospho-beta-D-ribosyl)imidazole-4-carboxamide + L-glutamine = D-erythro-1-(imidazol-4-yl)glycerol 3-phosphate + 5-amino-1-(5-phospho-beta-D-ribosyl)imidazole-4-carboxamide + L-glutamate + H(+) [RHEA:24793]
  L-glutamine + H2O = L-glutamate + NH4(+) [RHEA:15889]
Step 6 of 9: imidazoleglycerol-phosphate dehydratase (EC 4.2.1.19). Genes: hisB (BJ994_001052, A0A846RSD0)
  D-erythro-1-(imidazol-4-yl)glycerol 3-phosphate = 3-(imidazol-4-yl)-2-oxopropyl phosphate + H2O [RHEA:11040]
Step 7 of 9: histidinol-phosphate transaminase (EC 2.6.1.9). Genes: hisC (BJ994_001051, A0A846RQG1)
  L-histidinol phosphate + 2-oxoglutarate = 3-(imidazol-4-yl)-2-oxopropyl phosphate + L-glutamate [RHEA:23744]
Step 8 of 9: histidinol-phosphatase (EC 3.1.3.15). Genes: BJ994_001949 (A0A846RI80)
  L-histidinol phosphate + H2O = L-histidinol + phosphate [RHEA:14465]
Step 9 of 9: histidinol dehydrogenase (EC 1.1.1.23). Genes: hisD (BJ994_001175, A0A846RLV7)
  L-histidinol + 2 NAD(+) + H2O = L-histidine + 2 NADH + 3 H(+) [RHEA:20641]

Pathway: L-histidine biosynthesis (amino-acid biosynthesis) in Arthrobacter pigmenti.
